A KEGG organism pathway
Organism: Amphiprion ocellaris (clown anemonefish) (Eukaryotes > Animals > Fishes > other Teleostei)
The steps and any description are KEGG's general ones. This genome's genes are matched to them by orthology.

Reactions:
- 2-Oxo-3-hydroxy-4-phosphobutanoate <=> O-Phospho-4-hydroxy-L-threonine. O-Phospho-4-hydroxy-L-threonine + 2-Oxoglutarate <=> 2-Oxo-3-hydroxy-4-phosphobutanoate + L-Glutamate (R05085, EC 2.6.1.52). Catalysed by phosphoserine aminotransferase: psat1 (111580747).
- Pyridoxine phosphate => Pyridoxal phosphate. Pyridoxine phosphate + Oxygen <=> Hydrogen peroxide + Pyridoxal phosphate (R00278, EC 1.4.3.5). Catalysed by pyridoxamine 5'-phosphate oxidase: pnpo (111588315).
- Pyridoxal => Pyridoxal phosphate. ATP + Pyridoxal <=> ADP + Pyridoxal phosphate (R00174, EC 2.7.1.35). Catalysed by pyridoxine kinase: 111571837, pdxkb (111579479).
- Pyridoxal phosphate => Pyridoxal. Pyridoxal phosphate + H2O <=> Pyridoxal + Orthophosphate (R00173, EC 3.1.3.74). Catalysed by pyridoxal phosphatase: pdxp (111564709); pyridoxal phosphate phosphatase PHOSPHO2: phospho2 (111567203).
- Pyridoxal => 4-Pyridoxate. Pyridoxal + Oxygen + H2O <=> 4-Pyridoxate + Hydrogen peroxide (R01709, EC 1.2.3.1). Catalysed by aldehyde oxidase: aox6 (111570749).
- Pyridoxine <=> Pyridoxal. Pyridoxine + Oxygen <=> Pyridoxal + Hydrogen peroxide (R01711, EC 1.4.3.5). Catalysed by pyridoxamine 5'-phosphate oxidase: pnpo.
- Pyridoxine => Pyridoxine phosphate. ATP + Pyridoxine <=> ADP + Pyridoxine phosphate (R01909, EC 2.7.1.35). Catalysed by pyridoxine kinase: 111571837, pdxkb.
- Pyridoxine phosphate => Pyridoxine. Pyridoxine + Orthophosphate <=> Pyridoxine phosphate + H2O (R01911, EC 3.1.3.74). Catalysed by pyridoxal phosphatase: pdxp; pyridoxal phosphate phosphatase PHOSPHO2: phospho2.
- Pyridoxamine phosphate => Pyridoxal phosphate. Pyridoxamine phosphate + H2O + Oxygen <=> Pyridoxal phosphate + Ammonia + Hydrogen peroxide (R00277, EC 1.4.3.5). Catalysed by pyridoxamine 5'-phosphate oxidase: pnpo.
- Pyridoxamine <=> Pyridoxal. Pyridoxamine + H2O + Oxygen <=> Pyridoxal + Ammonia + Hydrogen peroxide (R01710, EC 1.4.3.5). Catalysed by pyridoxamine 5'-phosphate oxidase: pnpo.
- Pyridoxamine => Pyridoxamine phosphate. ATP + Pyridoxamine <=> ADP + Pyridoxamine phosphate (R02493, EC 2.7.1.35). Catalysed by pyridoxine kinase: 111571837, pdxkb.
- Pyridoxamine phosphate => Pyridoxamine. Pyridoxamine + Orthophosphate <=> Pyridoxamine phosphate + H2O (R02494, EC 3.1.3.74). Catalysed by pyridoxal phosphatase: pdxp; pyridoxal phosphate phosphatase PHOSPHO2: phospho2.

The pathway described above: Vitamin B6 metabolism - Amphiprion ocellaris (clown anemonefish)
KEGG pathway aoce00750
Class: Metabolism > Metabolism of cofactors and vitamins
